jasmonoyl-L-isoleucine inactivation

Organism: Cannabis sativa Purple Kush
Source: Csativa_pkCyc enzyme list, placed on PMN pathways by enzyme name (computationally predicted pathway/genome database)

Steps:
1. (+)-7-epi-jasmonoyl-L-isoleucine + NADPH + dioxygen + H+ => (+)-7-epi-12-hydroxyjasmonoyl-L-isoleucine + NADP+ + H2O (EC 1.14.13; RXN-12421)
   enzyme: jasmonoyl-L-amino acid 12-hydroxylase, encoded by PK18873.1, PK27024.1, PK19915.1, PK01783.1, PK02033.1
2. (+)-7-epi-12-hydroxyjasmonoyl-L-isoleucine + a reduced [NADPH-hemoprotein reductase] + dioxygen => (+)-7-epi-12-oxojasmonoyl-L-isoleucine + an oxidized [NADPH-hemoprotein reductase] + 2 H2O (RXN-18479)
   no enzyme is linked to this step in the database
3. (+)-7-epi-12-oxojasmonoyl-L-isoleucine + a reduced [NADPH-hemoprotein reductase] + dioxygen => (+)-7-epi-12-hydroxy-12-oxojasmonoyl-L-isoleucine + H2O + an oxidized [NADPH-hemoprotein reductase] + H+ (RXN-18480)
   no enzyme is linked to this step in the database
4. (+)-7-epi-12-hydroxyjasmonoyl-L-isoleucine + H2O => cis-tuberonic acid + L-isoleucine (EC 3.5.1.127; RXN-18481)
   enzyme: jasmonoyl-L-isoleucine hydrolase, encoded by PK02036.1, PK18500.1, PK20299.1, PK10100.1
   follows step 1
5. UDP-α-D-glucose + cis-tuberonic acid => cis-tuberonic acid glucoside + UDP + H+ (EC 2.4.1.-; RXN-18482)
   no enzyme is linked to this step in the database
6. tuberonic acid + 3'-phosphoadenylyl-sulfate => adenosine 3',5'-bisphosphate + a 12-hydroxyjasmonate sulfate + H+ (EC 2.8.2; RXN-10451)
   enzyme: 12-hydroxyjasmonate sulfotransferase, encoded by PK24886.1, PK07084.1, PK07097.1, PK02873.1, PK04656.1, PK13835.1, PK01370.1
   follows step 4

Genes (16): PK18873.1, PK27024.1, PK19915.1, PK01783.1, PK02033.1, PK02036.1, PK18500.1, PK20299.1, PK10100.1, PK24886.1, PK07084.1, PK07097.1, PK02873.1, PK04656.1, PK13835.1, PK01370.1

Identifier: PWY-7859
Pathway class: Metabolite Inactivation
Linked pathways: (+)-7-epi-jasmonoyl-L-isoleucine -> jasmonoyl-amino acid conjugates biosynthesis I
Expected taxonomic range: Viridiplantae
Expected taxonomic range: Viridiplantae
References: PMID 27459369, 17995915, 21576464, 25210037, 24467969, 12637544

Summary (from the reference record of this pathway):
Jasmonates, including the conjugate jasmonoyl-L-isoleucine (JA-ILe), are an important class of compounds, related to jasmonic acid, found in many, if not all, plant species. These compounds may participate in a number of biological processes including resistance to herbivores and some pathogens, senescence, reproductive development, and protection against ozone [PMID 16807821, 17513307, 19025383]. The hormonal action of jasmonate is controlled by the precise balance between its biosynthesis and inactivation. One of the main inactivation pathways is the oxidation of jasmonoyl-L-isoleucine at the C-12 position. Three successive oxidation steps, catalyzed by cytochromes P450 CYP94B3 and CYP94C1, can convert the compound to (+)-7-epi-12-hydroxyjasmonoyl-L-isoleucine (12-OHJA), (+)-7-epi-12-oxojasmonoyl-L-isoleucine and (+)-7-epi-12-hydroxy-12-oxojasmonoyl-L-isoleucine [PMID 22215670, 26164240]. The biological role of 12-OHJA is ambiguous. It has been shown to induce tuber formation in potatoes. It appears not to effect root growth and germination in tomato [PMID 17995915], although it does prompt distinct sets of transcriptional changes in that plant [PMID 17995915]. 12OH-JA-Ile is less effective than JA-Ile in promoting COI1-JAZ interaction, although it still maintains some activity as a receptor ligand [PMID 21576464]. 12COOH-JA-Ile, on the other hand, is completely inactive in promoting COI1-JAZ interaction [PMID 25210037]. A branching point exists at the level of (+)-7-epi-12-hydroxyjasmonoyl-L-isoleucine due to the action of hydrolases encoded by the ILL4 and ILL6 genes, which liberate the isoleucyl group, generating cis-tuberonic acid, which so far appears to be inactive. cis-tuberonic acid is known to be sulfated into a 12-hydroxyjasmonate sulfate (12-OHJA) [PMID 17995915] and glucosylated into cis-tuberonic acid glucoside [PMID 24467969]. No biological activity has been attributed to the sulfated 12-OHJA derivative. Unlike methyl JA, a 12-hydroxyjasmonate sulfate does not inhibit germination or root elongation in tomato seedlings [PMID 17995915]. Its fate is also not clear, but it is not likely to be a hydrolyzable storage form of hydroxyjasmonate because the Arabidopsis genome is not predicted to encode sulfatases [PMID 12637544].
